Organism: Carica papaya
Source: MapMan bin assignment (PLAZA 5.0)

Genes assigned to this bin (4):
Cpa.g.sc52.71, Cpa.g.sc7.90, Cpa.g.sc7.91, Cpa.g.sc7.95

MapMan bin: Protein homeostasis > protein quality control > Hsp60 chaperone system > Hsp60-co-chaperone (Hsp10)
Identifier: 19.1.7.3
Parent bin: Protein homeostasis > protein quality control > Hsp60 chaperone system
